alpha-Linolenic acid metabolism - Henckelia pumila
KEGG pathway hpum00592
Organism: Henckelia pumila (Eukaryotes > Plants > Eudicots > African violet family)
Projected from a reference pathway through KEGG orthologs, so not all of it need apply to this organism.
Only part of this genome's gene assignments is listed here.
Class: Metabolism > Lipid metabolism

Reactions:
(9Z,12Z,15Z)-Octadecatrienoic acid => 13(S)-HPOT. (9Z,12Z,15Z)-Octadecatrienoic acid + Oxygen <=> 13(S)-HPOT (R07869, EC 1.13.11.12). Catalysed by lipoxygenase: 140867723.
(9S,13S,15Z)-12-Oxo-10,11-dihydrophyto-15-enoate => OPC8-CoA. ATP + (9S,13S,15Z)-12-Oxo-10,11-dihydrophyto-15-enoate + CoA <=> AMP + Diphosphate + OPC8-CoA (R07887, EC 6.2.1.-). Catalysed by OPC-8:0 CoA ligase 1: 140863140.
(9Z,12Z,15Z)-Octadecatrienoic acid => 9(S)-HPOT. (9Z,12Z,15Z)-Octadecatrienoic acid + Oxygen <=> 9(S)-HPOT (R07864, EC 1.13.11.12). Catalysed by lipoxygenase: 140867723.
9-Hydroxy-12-oxo-10(E),15(Z)-octadecadienoic acid => 9-Hydroxy-12-oxo-15(Z)-octadecenoic acid. 9-Hydroxy-12-oxo-10(E),15(Z)-octadecadienoic acid + NADPH + H+ <=> 9-Hydroxy-12-oxo-15(Z)-octadecenoic acid + NADP+ (R12141, EC 1.3.1.-). Catalysed by chloroplastic oxoene reductase: 140883715.
Phosphatidylcholine => (9Z,12Z,15Z)-Octadecatrienoic acid. Phosphatidylcholine + H2O <=> 1-Acyl-sn-glycero-3-phosphocholine + (9Z,12Z,15Z)-Octadecatrienoic acid (R07859, EC 3.1.1.4). Catalysed by secretory phospholipase A2: 140892545.
Phosphatidylcholine => (9Z,12Z,15Z)-Octadecatrienoic acid. Phosphatidylcholine + H2O <=> 2-Acyl-sn-glycero-3-phosphocholine + (9Z,12Z,15Z)-Octadecatrienoic acid (R07860, EC 3.1.1.32). Catalysed by phospholipase A1: 140863402.
